RNA polymerase in Peptacetobacter hiranonis DSM 13275

Genome GCF_008151785.1 (Clostridia); 9 of 16 orthologous groups present.

- RpoA, DNA-directed RNA polymerase, alpha subunit/40 kD subunit (COG0202): KGNDJEFE_RS00115 (WP_006440525.1, 315 aa)
- RpoB, DNA-directed RNA polymerase, beta subunit/140 kD subunit (COG0085): KGNDJEFE_RS00290 (WP_148881855.1, 1237 aa)
- RpoC, DNA-directed RNA polymerase, beta' subunit/160 kD subunit (COG0086): KGNDJEFE_RS00285 (WP_006440490.1, 1162 aa)
- RpoD, DNA-directed RNA polymerase, sigma subunit (sigma70/sigma32) (COG0568): KGNDJEFE_RS08385 (WP_006439151.1, 388 aa)
- RpoE, DNA-directed RNA polymerase specialized sigma subunit, sigma24 family (COG1595): KGNDJEFE_RS00335 (WP_006440481.1, 216 aa), KGNDJEFE_RS05580 (WP_040410262.1, 190 aa), KGNDJEFE_RS06560 (WP_006440297.1, 169 aa), KGNDJEFE_RS08950 (WP_040410194.1, 182 aa)
- RpoN, DNA-directed RNA polymerase specialized sigma subunit, sigma54 homolog (COG1508): KGNDJEFE_RS03055 (WP_148881784.1, 312 aa)
- RpoZ, DNA-directed RNA polymerase, subunit K/omega (COG1758): KGNDJEFE_RS04290 (WP_006440004.1, 89 aa)
- FliA, DNA-directed RNA polymerase specialized sigma subunit (COG1191): KGNDJEFE_RS00850 (WP_006440934.1, 255 aa), KGNDJEFE_RS08885 (WP_006439051.1, 222 aa)
- RPC10, DNA-directed RNA polymerase, subunit RPC12/RpoP, contains C4-type Zn-finger (COG1996): KGNDJEFE_RS05040 (WP_006439431.1, 362 aa)
Not found in this genome: RpoE (COG3343), RpoEps (COG5503), RpoF (COG1460), RPB5 (COG2012), RPB7 (COG1095), RPB9 (COG1594), RPB11 (COG1761)
